Tyrosine metabolism - Chionomys nivalis (European snow vole)
KEGG pathway cnl00350
Organism: Chionomys nivalis (European snow vole) (Eukaryotes > Animals > Mammals > Rodents)
The steps and any description are KEGG's general ones. This genome's genes are matched to them by orthology.
Only part of this genome's gene assignments is listed here.
Class: Metabolism > Amino acid metabolism

Catecholamine biosynthesis, tyrosine => dopamine => noradrenaline => adrenaline (module M00042, complete in this genome):
1. L-Tyrosine => 3,4-Dihydroxy-L-phenylalanine. L-Tyrosine + Oxygen <=> 3,4-Dihydroxy-L-phenylalanine + H2O (R00731, EC 1.14.18.1). Catalysed by tyrosinase: Tyr (130865483). Alternatively: Tetrahydrobiopterin + L-Tyrosine + Oxygen <=> 3,4-Dihydroxy-L-phenylalanine + Dihydrobiopterin + H2O (R01815, EC 1.14.16.2). Catalysed by tyrosine 3-monooxygenase: Th (130880089).
2. 3,4-Dihydroxy-L-phenylalanine => Dopamine. 3,4-Dihydroxy-L-phenylalanine <=> Dopamine + CO2 (R02080, EC 4.1.1.28). Catalysed by aromatic-L-amino-acid/L-tryptophan decarboxylase: Ddc (130875819).
3. Dopamine => L-Noradrenaline. Dopamine + 2 Ascorbate + Oxygen <=> L-Noradrenaline + 2 Monodehydroascorbate + H2O (R02535, EC 1.14.17.1). Catalysed by dopamine beta-monooxygenase: Dbh (130864364).
4. L-Noradrenaline => L-Adrenaline. S-Adenosyl-L-methionine + L-Noradrenaline <=> S-Adenosyl-L-homocysteine + L-Adrenaline (R02533, EC 2.1.1.28). Catalysed by phenylethanolamine N-methyltransferase: Pnmt (130877054).

Thyroid hormone biosynthesis, tyrosine => triiodothyronine/thyroxine (module M00043, complete in this genome):
1. L-Tyrosine => 3-Iodo-L-tyrosine. Hydroiodic acid + 3-Iodo-L-tyrosine <=> Iodine + L-Tyrosine (R03539, EC 1.11.1.8). Catalysed by thyroid peroxidase: Tpo (130880242).
2. 3-Iodo-L-tyrosine => 3,5-Diiodo-L-tyrosine. Hydroiodic acid + 3,5-Diiodo-L-tyrosine <=> 3-Iodo-L-tyrosine + Iodine (R03973, EC 1.11.1.8). Catalysed by thyroid peroxidase: Tpo.
3. 3,5-Diiodo-L-tyrosine => Triiodothyronine. 3-Iodo-L-tyrosine + 3,5-Diiodo-L-tyrosine + Hydrogen peroxide <=> Triiodothyronine + Dehydroalanine + 2 H2O (R03953, EC 1.11.1.8). Catalysed by thyroid peroxidase: Tpo.
4. From the product of step 2: 3,5-Diiodo-L-tyrosine => Thyroxine. 2 3,5-Diiodo-L-tyrosine + Hydrogen peroxide <=> Thyroxine + Dehydroalanine + 2 H2O (R03208, EC 1.11.1.8). Catalysed by thyroid peroxidase: Tpo.

Tyrosine degradation, tyrosine => homogentisate (module M00044, partly present):
1. L-Tyrosine => 3-(4-Hydroxyphenyl)pyruvate. L-Tyrosine + 2-Oxoglutarate <=> 3-(4-Hydroxyphenyl)pyruvate + L-Glutamate (R00734, EC 2.6.1.1, 2.6.1.5). Catalysed by tyrosine aminotransferase: Tat (130863806); aspartate aminotransferase, cytoplasmic: Got1l1 (130863036), Got1 (130880066); aspartate aminotransferase, mitochondrial: Got2 (130863898), 130869710. Alternatively: L-Tyrosine + H2O + Oxygen <=> 3-(4-Hydroxyphenyl)pyruvate + Ammonia + Hydrogen peroxide (R00729, EC 1.4.3.2). Catalysed by L-amino-acid oxidase: 130876999.
2. 3-(4-Hydroxyphenyl)pyruvate => Homogentisate. Reaction R02521.
3. Homogentisate => 4-Maleylacetoacetate. Homogentisate + Oxygen <=> 4-Maleylacetoacetate (R02519, EC 1.13.11.5). Catalysed by homogentisate 1,2-dioxygenase: Hgd (130871863).
4. 4-Maleylacetoacetate <=> 4-Fumarylacetoacetate (R03181, EC 5.2.1.2). Catalysed by maleylacetoacetate isomerase: Gstz1 (130882336).
5. 4-Fumarylacetoacetate => Acetoacetate + Fumarate. Acetoacetate + Fumarate <=> 4-Fumarylacetoacetate + H2O (R01364, EC 3.7.1.2). Catalysed by fumarylacetoacetase: Fah (130865341).

Further reactions:
* 3,4-Dihydroxyphenylacetaldehyde => 3,4-Dihydroxyphenylacetate. 3,4-Dihydroxyphenylacetaldehyde + NAD+ + H2O <=> 3,4-Dihydroxyphenylacetate + NADH + H+ (R03300, EC 1.2.1.5). Catalysed by aldehyde dehydrogenase (NAD(P)+): Aldh3a1 (130877662), Aldh3b1 (130879635), 130880041, 130880058.
* 3,4-Dihydroxyphenylacetate => Homovanillate. S-Adenosyl-L-methionine + 3,4-Dihydroxyphenylacetate <=> S-Adenosyl-L-homocysteine + Homovanillate (R03304, EC 2.1.1.6). Catalysed by catechol O-methyltransferase: Comt (130871609), Tomt (130879200).
* 3,4-Dihydroxyphenylacetaldehyde => 3,4-Dihydroxyphenylacetate. 3,4-Dihydroxyphenylacetaldehyde + NADP+ + H2O <=> 3,4-Dihydroxyphenylacetate + NADPH + H+ (R03302, EC 1.2.1.5). Catalysed by aldehyde dehydrogenase (NAD(P)+): Aldh3a1, Aldh3b1, 130880041, 130880058.
* L-Dopachrome <=> 5,6-Dihydroxyindole-2-carboxylate (R03673, EC 5.3.3.12). Catalysed by dopachrome tautomerase: Dct (130885261).
* 5,6-Dihydroxyindole-2-carboxylate => 5,6-Indolequinone-2-carboxylic acid. 2 5,6-Dihydroxyindole-2-carboxylate + Oxygen <=> 2 5,6-Indolequinone-2-carboxylic acid + 2 H2O (R08965, EC 1.14.18.-). Catalysed by tyrosinase-related protein 1: Tyrp1 (130884200).
* 5,6-Dihydroxyindole => Indole-5,6-quinone. 2 5,6-Dihydroxyindole + Oxygen <=> 2 Indole-5,6-quinone + 2 H2O (R04884, EC 1.14.18.1). Catalysed by tyrosinase: Tyr.
* L-Tyrosine => Tyramine. L-Tyrosine <=> Tyramine + CO2 (R00736, EC 4.1.1.28). Catalysed by aromatic-L-amino-acid/L-tryptophan decarboxylase: Ddc.
* Tyramine => 4-Hydroxyphenylacetaldehyde. Tyramine + H2O + Oxygen <=> 4-Hydroxyphenylacetaldehyde + Ammonia + Hydrogen peroxide (R02382, EC 1.4.3.4). Catalysed by monoamine oxidase: Maob (130867628), Maoa (130867798).
* 4-Hydroxyphenylacetaldehyde <=> 4-Hydroxyphenylacetate. 4-Hydroxyphenylacetaldehyde + NAD+ + H2O <=> 4-Hydroxyphenylacetate + NADH + H+ (R02695, EC 1.2.1.5). Catalysed by aldehyde dehydrogenase (NAD(P)+): Aldh3a1, Aldh3b1, 130880041, 130880058.
* 3-Fumarylpyruvate => Pyruvate + Fumarate. 3-Fumarylpyruvate + H2O <=> Fumarate + Pyruvate (R01085, EC 3.7.1.5). Catalysed by acylpyruvate hydrolase: Fahd1 (130878001).
* 4-Hydroxyphenylacetaldehyde <=> 4-Hydroxyphenylacetate. 4-Hydroxyphenylacetaldehyde + NADP+ + H2O <=> 4-Hydroxyphenylacetate + NADPH + H+ (R02697, EC 1.2.1.5). Catalysed by aldehyde dehydrogenase (NAD(P)+): Aldh3a1, Aldh3b1, 130880041, 130880058.
* L-Tyrosine => Dopaquinone. 3,4-Dihydroxy-L-phenylalanine + L-Tyrosine + Oxygen <=> Dopaquinone + 3,4-Dihydroxy-L-phenylalanine + H2O (R02078, EC 1.14.18.1). Catalysed by tyrosinase: Tyr.
* Dopamine => 3,4-Dihydroxyphenylacetaldehyde. Dopamine + H2O + Oxygen <=> 3,4-Dihydroxyphenylacetaldehyde + Ammonia + Hydrogen peroxide (R04300, EC 1.4.3.4). Catalysed by monoamine oxidase: Maob, Maoa.
* Dopamine => 3-Methoxytyramine. S-Adenosyl-L-methionine + Dopamine <=> S-Adenosyl-L-homocysteine + 3-Methoxytyramine (R04301, EC 2.1.1.6). Catalysed by catechol O-methyltransferase: Comt, Tomt.
* 3-Methoxytyramine => 3-Methoxy-4-hydroxyphenylacetaldehyde. 3-Methoxytyramine + H2O + Oxygen <=> 3-Methoxy-4-hydroxyphenylacetaldehyde + Hydrogen peroxide + Ammonia (R04890, EC 1.4.3.4). Catalysed by monoamine oxidase: Maob, Maoa.
* 3-Methoxy-4-hydroxyphenylacetaldehyde => Homovanillate. 3-Methoxy-4-hydroxyphenylacetaldehyde + NAD+ + H2O <=> Homovanillate + NADH + H+ (R04888, EC 1.2.1.5). Catalysed by aldehyde dehydrogenase (NAD(P)+): Aldh3a1, Aldh3b1, 130880041, 130880058.
* 3-Methoxy-4-hydroxyphenylacetaldehyde => Homovanillate. 3-Methoxy-4-hydroxyphenylacetaldehyde + NADP+ + H2O <=> Homovanillate + NADPH + H+ (R04889, EC 1.2.1.5). Catalysed by aldehyde dehydrogenase (NAD(P)+): Aldh3a1, Aldh3b1, 130880041, 130880058.
* L-Noradrenaline => 3,4-Dihydroxymandelaldehyde. L-Noradrenaline + H2O + Oxygen <=> 3,4-Dihydroxymandelaldehyde + Ammonia + Hydrogen peroxide (R02532, EC 1.4.3.4). Catalysed by monoamine oxidase: Maob, Maoa.
* 3,4-Dihydroxymandelaldehyde <=> 3,4-Dihydroxymandelate. 3,4-Dihydroxymandelaldehyde + NAD+ + H2O <=> 3,4-Dihydroxymandelate + NADH + H+ (R04882, EC 1.2.1.5). Catalysed by aldehyde dehydrogenase (NAD(P)+): Aldh3a1, Aldh3b1, 130880041, 130880058.
* 3,4-Dihydroxymandelate <=> 3-Methoxy-4-hydroxymandelate. S-Adenosyl-L-methionine + 3,4-Dihydroxymandelate <=> S-Adenosyl-L-homocysteine + 3-Methoxy-4-hydroxymandelate (R04887, EC 2.1.1.6). Catalysed by catechol O-methyltransferase: Comt, Tomt.
* 3,4-Dihydroxymandelaldehyde <=> 3,4-Dihydroxymandelate. 3,4-Dihydroxymandelaldehyde + NADP+ + H2O <=> 3,4-Dihydroxymandelate + NADPH + H+ (R04883, EC 1.2.1.5). Catalysed by aldehyde dehydrogenase (NAD(P)+): Aldh3a1, Aldh3b1, 130880041, 130880058.
* L-Noradrenaline => L-Normetanephrine. S-Adenosyl-L-methionine + L-Noradrenaline <=> S-Adenosyl-L-homocysteine + L-Normetanephrine (R02534, EC 2.1.1.6). Catalysed by catechol O-methyltransferase: Comt, Tomt.
* L-Normetanephrine => 3-Methoxy-4-hydroxyphenylglycolaldehyde. L-Normetanephrine + H2O + Oxygen <=> 3-Methoxy-4-hydroxyphenylglycolaldehyde + Ammonia + Hydrogen peroxide (R04893, EC 1.4.3.4). Catalysed by monoamine oxidase: Maob, Maoa.
* 3-Methoxy-4-hydroxyphenylglycolaldehyde => 3-Methoxy-4-hydroxymandelate. 3-Methoxy-4-hydroxyphenylglycolaldehyde + NAD+ + H2O <=> 3-Methoxy-4-hydroxymandelate + NADH + H+ (R04891, EC 1.2.1.5). Catalysed by aldehyde dehydrogenase (NAD(P)+): Aldh3a1, Aldh3b1, 130880041, 130880058.
* 3-Methoxy-4-hydroxyphenylglycolaldehyde => 3-Methoxy-4-hydroxymandelate. 3-Methoxy-4-hydroxyphenylglycolaldehyde + NADP+ + H2O <=> 3-Methoxy-4-hydroxymandelate + NADPH + H+ (R04892, EC 1.2.1.5). Catalysed by aldehyde dehydrogenase (NAD(P)+): Aldh3a1, Aldh3b1, 130880041, 130880058.
* L-Adrenaline => 3,4-Dihydroxymandelaldehyde. L-Adrenaline + H2O + Oxygen <=> 3,4-Dihydroxymandelaldehyde + Methylamine + Hydrogen peroxide (R02919, EC 1.4.3.4). Catalysed by monoamine oxidase: Maob, Maoa.
* L-Adrenaline => L-Metanephrine. S-Adenosyl-L-methionine + L-Adrenaline <=> S-Adenosyl-L-homocysteine + L-Metanephrine (R02920, EC 2.1.1.6). Catalysed by catechol O-methyltransferase: Comt, Tomt.
* L-Metanephrine => 3-Methoxy-4-hydroxyphenylglycolaldehyde. L-Metanephrine + H2O + Oxygen <=> 3-Methoxy-4-hydroxyphenylglycolaldehyde + Hydrogen peroxide + Methylamine (R04894, EC 1.4.3.4). Catalysed by monoamine oxidase: Maob, Maoa.
* 3,4-Dihydroxyphenylethyleneglycol <=> 3,4-Dihydroxymandelaldehyde. 3,4-Dihydroxyphenylethyleneglycol + NAD+ <=> 3,4-Dihydroxymandelaldehyde + NADH + H+ (R04880, EC 1.1.1.1). Catalysed by alcohol dehydrogenase 6: 130889990; alcohol dehydrogenase 4: 130889745.
* 3,4-Dihydroxyphenylethyleneglycol => 3-Methoxy-4-hydroxyphenylethyleneglycol. S-Adenosyl-L-methionine + 3,4-Dihydroxyphenylethyleneglycol <=> S-Adenosyl-L-homocysteine + 3-Methoxy-4-hydroxyphenylethyleneglycol (R04881, EC 2.1.1.6). Catalysed by catechol O-methyltransferase: Comt, Tomt.

Modules complete in this genome:
* Thyroid hormone biosynthesis, tyrosine => triiodothyronine/thyroxine (M00043)
* Catecholamine biosynthesis, tyrosine => dopamine => noradrenaline => adrenaline (M00042)
